Organism: Oxalicibacterium solurbis. Proteins placed by automatic annotation (unreviewed entries).

Member: D-alanine--D-alanine ligase (EC 6.3.2.4). Genes: ddl (GCM10011430_08490, A0A8J3AUW6)
  2 D-alanine + ATP = D-alanyl-D-alanine + ADP + phosphate + H(+) [RHEA:11224]
Member: UDP-N-acetylmuramate dehydrogenase (EC 1.3.1.98). Genes: murB (GCM10011430_06600, A0A8J3AWK1)
  UDP-N-acetyl-alpha-D-muramate + NADP(+) = UDP-N-acetyl-3-O-(1-carboxyvinyl)-alpha-D-glucosamine + NADPH + H(+) [RHEA:12248]
Member: glutamate racemase (EC 5.1.1.3). Genes: murI (GCM10011430_14410, A0A8J3B092)
  L-glutamate = D-glutamate [RHEA:12813]
Member: UDP-N-acetylmuramoyl-L-alanine--D-glutamate ligase (EC 6.3.2.9). Genes: murD (GCM10011430_08530, A0A8J3AU40)
  UDP-N-acetyl-alpha-D-muramoyl-L-alanine + D-glutamate + ATP = UDP-N-acetyl-alpha-D-muramoyl-L-alanyl-D-glutamate + ADP + phosphate + H(+) [RHEA:16429]
Member: UDP-N-acetylglucosamine 1-carboxyvinyltransferase (EC 2.5.1.7). Genes: murA (GCM10011430_10810, A0A8J3AZK7)
  phosphoenolpyruvate + UDP-N-acetyl-alpha-D-glucosamine = UDP-N-acetyl-3-O-(1-carboxyvinyl)-alpha-D-glucosamine + phosphate [RHEA:18681]
Member: UDP-N-acetylmuramate--L-alanine ligase (EC 6.3.2.8). Genes: murC (GCM10011430_08500, A0A8J3AY79)
  UDP-N-acetyl-alpha-D-muramate + L-alanine + ATP = UDP-N-acetyl-alpha-D-muramoyl-L-alanine + ADP + phosphate + H(+) [RHEA:23372]
Member: UDP-N-acetylmuramoyl-L-alanyl-D-glutamate--2,6-diaminopimelate ligase (EC 6.3.2.13). Genes: murE (GCM10011430_08560, A0A8J3AZ71)
  UDP-N-acetyl-alpha-D-muramoyl-L-alanyl-D-glutamate + meso-2,6-diaminopimelate + ATP = UDP-N-acetyl-alpha-D-muramoyl-L-alanyl-gamma-D-glutamyl-meso-2,6-diaminopimelate + ADP + phosphate + H(+) [RHEA:23676]
Member: peptidoglycan glycosyltransferase (EC 2.4.99.28). Genes: GCM10011430_19900 (A0A8J3B0D9), ftsW (GCM10011430_08520, A0A8J3B257), mrdB (GCM10011430_25090, A0A8J3B5C5), GCM10011430_00620 (A0A8J3F4V1), mtgA (GCM10011430_07970, A0A8J3F5I9)
  [GlcNAc-(1->4)-Mur2Ac(oyl-L-Ala-gamma-D-Glu-L-Lys-D-Ala-D-Ala)](n)-di-trans,octa-cis-undecaprenyl diphosphate + beta-D-GlcNAc-(1->4)-Mur2Ac(oyl-L-Ala-gamma-D-Glu-L-Lys-D-Ala-D-Ala)-di-trans,octa-cis-undecaprenyl diphosphate = [GlcNAc-(1->4)-Mur2Ac(oyl-L-Ala-gamma-D-Glu-L-Lys-D-Ala-D-Ala)](n+1)-di-trans,octa-cis-undecaprenyl diphosphate + di-trans,octa-cis-undecaprenyl diphosphate + H(+) [RHEA:23708]
Member: UDP-N-acetylmuramoyl-tripeptide--D-alanyl-D-alanine ligase (EC 6.3.2.10). Genes: murF (GCM10011430_08550, A0A8J3AX00)
  D-alanyl-D-alanine + UDP-N-acetyl-alpha-D-muramoyl-L-alanyl-gamma-D-glutamyl-meso-2,6-diaminopimelate + ATP = UDP-N-acetyl-alpha-D-muramoyl-L-alanyl-gamma-D-glutamyl-meso-2,6-diaminopimeloyl-D-alanyl-D-alanine + ADP + phosphate + H(+) [RHEA:28374]
Member: phospho-N-acetylmuramoyl-pentapeptide-transferase (EC 2.7.8.13). Genes: mraY (GCM10011430_08540, A0A8J3AUY3)
  UDP-N-acetyl-alpha-D-muramoyl-L-alanyl-gamma-D-glutamyl-meso-2,6-diaminopimeloyl-D-alanyl-D-alanine + di-trans,octa-cis-undecaprenyl phosphate = di-trans,octa-cis-undecaprenyl diphospho-N-acetyl-alpha-D-muramoyl-L-alanyl-D-glutamyl-meso-2,6-diaminopimeloyl-D-alanyl-D-alanine + UMP [RHEA:28386]
Member: undecaprenyldiphospho-muramoylpentapeptide beta-N-acetylglucosaminyltransferase (EC 2.4.1.227). Genes: murG (GCM10011430_08510, A0A8J3AVH4)
  di-trans,octa-cis-undecaprenyl diphospho-N-acetyl-alpha-D-muramoyl-L-alanyl-D-glutamyl-meso-2,6-diaminopimeloyl-D-alanyl-D-alanine + UDP-N-acetyl-alpha-D-glucosamine = di-trans,octa-cis-undecaprenyl diphospho-[N-acetyl-alpha-D-glucosaminyl-(1->4)]-N-acetyl-alpha-D-muramoyl-L-alanyl-D-glutamyl-meso-2,6-diaminopimeloyl-D-alanyl-D-alanine + UDP + H(+) [RHEA:31227]
Other members. Genes: murJ (GCM10011430_05950, A0A8J3AXP4), GCM10011430_10240 (A0A8J3B2S0), GCM10011430_14280 (A0A8J3B3R9), mrdA (GCM10011430_25080, A0A8J3B5Q0), ftsI (GCM10011430_08570, A0A8J3F5K5)

Pathway: peptidoglycan biosynthesis (cell wall biogenesis) in Oxalicibacterium solurbis.
